Organism: Pseudomonas arsenicoxydans. Proteins placed by automatic annotation (unreviewed entries).

Sub-pathway: FAD from FMN
Step 1 of 1: FAD synthase (EC 2.7.7.2); riboflavin kinase (EC 2.7.1.26). Genes: CUN61_09710 (A0A4P6FZ82)
  FMN + ATP + H(+) = FAD + diphosphate [RHEA:17237]
  riboflavin + ATP = FMN + ADP + H(+) [RHEA:14357]

Pathway: FAD biosynthesis (cofactor biosynthesis) in Pseudomonas arsenicoxydans.
